Pathway: Fructose and mannose metabolism - Bifidobacterium dentium Bd1
KEGG pathway bde00051
Organism: Bifidobacterium dentium Bd1 (Prokaryotes > Bacteria > Actinomycetota > Bifidobacterium)
Projected from a reference pathway through KEGG orthologs, so not all of it need apply to this organism.
Class: Metabolism > Carbohydrate metabolism

## GDP-Man biosynthesis, Fru-6P => GDP-Man (module M01000, partly present)
Step 1: D-Fructose 6-phosphate <=> D-Mannose 6-phosphate. D-Mannose 6-phosphate <=> D-Fructose 6-phosphate (R00772, EC 5.3.1.8). Catalysed by mannose-6-phosphate isomerase: BDP_0521.
Step 2: D-Mannose 6-phosphate <=> D-Mannose 1-phosphate. Reaction R01818. No gene is listed for this step.
Step 3: D-Mannose 1-phosphate => GDP-mannose. GTP + D-Mannose 1-phosphate <=> Diphosphate + GDP-mannose (R00885, EC 2.7.7.13). Catalysed by mannose-1-phosphate guanylyltransferase: BDP_0333.

## Further reactions
  D-Fructose => D-Fructose 6-phosphate. ATP + D-Fructose <=> ADP + D-Fructose 6-phosphate (R00760, EC 2.7.1.4). Catalysed by fructokinase: BDP_1534.
  D-Fructose 1,6-bisphosphate <=> D-Glyceraldehyde 3-phosphate. D-Fructose 1,6-bisphosphate <=> Glycerone phosphate + D-Glyceraldehyde 3-phosphate (R01068, EC 4.1.2.13). Catalysed by fructose-bisphosphate aldolase, class II: fba (BDP_0087).
  D-Glyceraldehyde 3-phosphate <=> Glycerone phosphate (R01015, EC 5.3.1.1). Catalysed by triosephosphate isomerase (TIM): BDP_1139.
  D-Fructose 1-phosphate <=> Glycerone phosphate + D-Glyceraldehyde (R02568, EC 4.1.2.13). Catalysed by fructose-bisphosphate aldolase, class II: fba.
  1,4-beta-D-Mannan => D-Mannose. 1,4-beta-D-Mannan + (n-1) H2O <=> n D-Mannose (R01332, EC 3.2.1.78). Catalysed by mannan endo-1,4-beta-mannosidase: BDP_1427, BDP_2126.
  alpha-D-Glucose <=> D-Fructose (R00878, EC 5.3.1.5). Catalysed by xylose isomerase: BDP_0561.
  D-Allose => D-Allose 6-phosphate. ATP + D-Allose <=> ADP + D-Allose 6-phosphate (R03576, EC 2.7.1.55). Catalysed by allose kinase: BDP_1791.
  D-Allulose 6-phosphate <=> D-Fructose 6-phosphate (R09031, EC 5.1.3.-). Catalysed by D-allulose-6-phosphate 3-epimerase: rpe (BDP_1790).
